# Cell cycle organisation > mitosis and meiosis > sister chromatid separation > cohesin dissociation

Organism: Oryza sativa ssp. japonica
Source: MapMan bin assignment (PLAZA 5.0)

Cell cycle organisation > mitosis and meiosis > sister chromatid separation > cohesin dissociation > centromeric cohesion protection factor (SGO) (2):
LOC4348802, LOC9266998

Cell cycle organisation > mitosis and meiosis > sister chromatid separation > cohesin dissociation > separase (ESP1) (1):
- LOC4330866 (separase)

Identifier: 13.3.4.4
Parent bin: Cell cycle organisation > mitosis and meiosis > sister chromatid separation
Child terms with annotated genes: Cell cycle organisation > mitosis and meiosis > sister chromatid separation > cohesin dissociation > centromeric cohesion protection factor (SGO) (2); Cell cycle organisation > mitosis and meiosis > sister chromatid separation > cohesin dissociation > separase (ESP1) (1)
